Organism: Avicennia marina
Source: MapMan bin assignment (PLAZA 5.0)

Genes assigned to this bin (4):
MSTRG.27350 MSTRG.8309 MSTRG.8974 MSTRG.230

MapMan bin: Phytohormone action > jasmonic acid > perception and signal transduction > receptor complex > component COI
Identifier: 11.7.2.1.1
Parent bin: Phytohormone action > jasmonic acid > perception and signal transduction > receptor complex
